N-acetylneuraminate metabolism in Allostigmatella aurantiaca DW4/3-1

Class: Amino-sugar metabolism. Proteins placed by automatic annotation (unreviewed entries).

Other members. Genes: STAUR_4006 (Q08TW6)
